soybean saponin I biosynthesis

Organism: Solanum melongena
Source: EggplantCyc enzyme list, placed on PMN pathways by enzyme name (computationally predicted pathway/genome database)

Identifier: PWY-5203
Pathway class: Triterpenoid Biosynthesis
Linked pathways: (3S)-2,3-epoxy-2,3-dihydrosqualene -> α-amyrin biosynthesis -> lupeol biosynthesis -> epoxysqualene biosynthesis
Evidence in the reference record: computational

Summary (from the reference record of this pathway):
General background: Saponins are glycosides of triterpenoid (this pathway) or steroidal aglycones (phytosterol biosynthesis (plants)) with a varying number of sugar side chains. Saponins are especially enriched in plant epidermal cells forming a protective surfactant that forms a soapy froth when mixed with water [PMID 12188349]. Found among a wide variety of plants legumes constitute a major source of saponins [PMID 12644640]. The saponins isolated from soybean and other legumes, also referred to as soyasaponins, are derived from triterpenoid aglycones such as soyasapogenol A, B, E, medicagenic acid, hederagenin and bayogenin which have been identified through metabolic profiling [PMID 11830145]. Saponins possess a number of biological activities that have been intensively investigated over the last few decades. Extracts of plants rich on saponins have been demonstrated to have allelopathic, antiflammatory, hemolytic, cholesterol lowering [PMID 10540988] and anticancer properties [PMID 15134504] but are also known to reduce the digestibility in ruminants [PMID 8726748] [PMID 10552705] and to be generally toxic to cold blooded animals and insects. The diversity in conjugation of saponins increases the biological activity of those compounds compared to their aglycone (sapogenin) complements [PMID 11344312]. In addition, saponin has been successfully tested as a cleaning agent for remediation of heavy metal contaminated soils [PMID 12365835]. However, the physiological significance of saponins in plants remains poorly understood and requires further research. About the pathway: The first committed step in the biosynthesis of triterpenoid saponins is the cyclization of 2,3-oxidosqualene, a common intermediate in the biosynthesis of terpenoids that marks both a branching point for phytosterols and triterpenoid biosyntheses [PMID 11510484] and primary (sterols) and secondary (triterpenoids) metabolism [PMID 9746369]. The reaction is carried out by a specific oxidosqualene cyclase (OSC), i.e. β-amyrin synthase (bAS) that catalyzes the formation of β-amyrin and is inducible upon treatment with methyljasmonate [PMID 12721381]. β-amyrin is the central compound that represents another branch point in the saponin biosynthesis and can be converted into at least five different triterpenoid aglycones in legumes [PMID 12492844].The cyclization of 2,3-oxidosqualene can generate more than 80 different skeleton types leading to tetra- and pentacyclic compounds via multiple (8-10) asymmetric centres in one single enzymatic step [PMID 14751299]. That clearly indicates the high stereospecificity of the enzyme involved in a series of intermediate reactions which mechanism has been thoroughly investigated [PMID 9746369]. The further decoration of β-amyrin towards the synthesis of soyasaponins involves hydroxylation and glycosylation reactions. In analogy to a series of similar oxidative reactions involved in the biosynthesis of brassinosteroids (brassinosteroid biosynthesis I, brassinosteroid biosynthesis II) the involvement of cytochrome P450 dependent monooxygenases have been expected for the formation of soysaponin [PMID 12644640] [PMID 14751299]. Just recently the characterization of a 24-hydroxylase being able to hydroxylate both β-amyrin to form olean-12-ene-3beta,24-diol and sophoradiol to generate soyasapogenol B has been reported [PMID 16478469]. The other steps of the pathway (C-22-hydroxylation) leading to soyasapogenol and/or relevant intermediates are also anticipated to be carried out by cytochrome P450's. The remaining reaction of the pathway concerns the attachment of glucuronic acid to the sapogenin leading to the formation of soyasapogenol B-3-O-β-glucuronide, the first step in a series of glycosylations that have not yet been experimentally distinguished. The catalyzing enzyme UDP-glucuronic acid:soyasapogenol glucuronosyltransferase (UGASGT) has been isolated from Glycine max and remains so far the only characterized glycosylation enzyme in the saponin biosynthesis [PMID 12172845].

Steps:
1. (3S)-2,3-epoxy-2,3-dihydrosqualene => β-amyrin (EC 5.4.99.39; RXN-7570)
   enzyme: beta-amyrin synthase, encoded by SME2.5_14020.1_G00001.1, SME2.5_02106.1_G00012.1, SME2.5_02451.1_G00007.1, SME2.5_18257.1_G00001.1, SME2.5_27206.1_G00001.1, SME2.5_00410.1_G00003.1, SME2.5_07592.1_G00003.1
2. β-amyrin + a reduced two electron carrier + dioxygen => 24-hydroxy-β-amyrin + an oxidized electron carrier + H2O (EC 1.14.99.43; RXN-8082)
   no enzyme is linked to this step in the database
3. H+ + 24-hydroxy-β-amyrin + NADPH + dioxygen => soyasapogenol B + NADP+ + H2O (EC 1.14.13; RXN-8085)
   no enzyme is linked to this step in the database
4. H+ + β-amyrin + NADPH + dioxygen => sophoradiol + NADP+ + H2O (EC 1.14.13; RXN-8083)
   no enzyme is linked to this step in the database
   follows step 1
5. sophoradiol + a reduced two electron carrier + dioxygen => soyasapogenol B + an oxidized electron carrier + H2O (EC 1.14.99.43; RXN-8084)
   no enzyme is linked to this step in the database
6. UDP-α-D-glucuronate + soyasapogenol B => H+ + UDP + soyasapogenol B-3-O-β-glucuronide (EC 2.4.1.262; RXN-8086)
   no enzyme is linked to this step in the database
   follows step 3
7. UDP-α-D-galactose + soyasapogenol B-3-O-β-glucuronide => H+ + UDP + soyasaponin III (EC 2.4.1.272; RXN-12319)
   no enzyme is linked to this step in the database
8. UDP-β-L-rhamnose + soyasaponin III => H+ + UDP + soyasaponin I (EC 2.4.1.273; RXN-12320)
   enzyme: soyasaponin III rhamnosyltransferase, encoded by SME2.5_02199.1_G00006.1, SME2.5_02456.1_G00005.1, SME2.5_02456.1_G00006.1, SME2.5_05755.1_G00003.1, SME2.5_05755.1_G00004.1, SME2.5_05755.1_G00005.1, SME2.5_01365.1_G00001.1, SME2.5_01365.1_G00002.1, SME2.5_01365.1_G00003.1, SME2.5_01365.1_G00004.1, SME2.5_01365.1_G00005.1, SME2.5_01365.1_G00006.1, SME2.5_01398.1_G00004.1

Genes (20): SME2.5_14020.1_G00001.1, SME2.5_02106.1_G00012.1, SME2.5_02451.1_G00007.1, SME2.5_18257.1_G00001.1, SME2.5_27206.1_G00001.1, SME2.5_00410.1_G00003.1, SME2.5_07592.1_G00003.1, SME2.5_02199.1_G00006.1, SME2.5_02456.1_G00005.1, SME2.5_02456.1_G00006.1, SME2.5_05755.1_G00003.1, SME2.5_05755.1_G00004.1, SME2.5_05755.1_G00005.1, SME2.5_01365.1_G00001.1, SME2.5_01365.1_G00002.1, SME2.5_01365.1_G00003.1, SME2.5_01365.1_G00004.1, SME2.5_01365.1_G00005.1, SME2.5_01365.1_G00006.1, SME2.5_01398.1_G00004.1
